One subsystem of EMBL GEMs Rickettsia helvetica C9P9, a genome-scale metabolic model of Rickettsia helvetica C9P9: 9 reactions and 3 genes.
The model file names no subsystems; reactions are grouped by the subsystem or pathway that their identifiers have in BiGG, VMH, KEGG or MetaCyc, so a group may be only a fragment of its pathway.

1. Benzoate transport via diffusion (extracellular to periplasm)
   Benzoate [extracellular space] <-> Benzoate [periplasm]

2. Fatty acid (dodecanoate) transport via facilitated irreversible diffusion (extracellular to periplasm)
   Dodecanoate (n-C12:0) [extracellular space] -> Dodecanoate (n-C12:0) [periplasm]

3. Fe-enterobactin transport via ton system (extracellular)
   Fe-enterobactin [extracellular space] + H+ [periplasm] -> H+ [cytosol] + Fe-enterobactin [periplasm]

4. KDO(2)-lipid IV A transport via vector (periplasm to extracellular)
   KDO(2)-lipid IV(A) [periplasm] -> KDO(2)-lipid IV(A) [extracellular space]

5. Tetradecanoate transport via facilitated irreversible diffusion (extracellular to periplasm)
   Tetradecanoate (n-C14:0) [extracellular space] -> Tetradecanoate (n-C14:0) [periplasm]

6. Novobiocin transport via diffusion (extracellular to periplasm)
   Novobiocin [extracellular space] <-> Novobiocin [periplasm]
   Genes: none (spontaneous)

7. Novobiocin transport via TolC system
   H+ [periplasm] + Novobiocin [periplasm] -> H+ [cytosol] + Novobiocin [extracellular space]
   Genes: WP_010423612.1 and WP_083831807.1 and WP_083831822.1

8. Rifampin transport via diffusion (extracellular to periplasm)
   Rifampin [extracellular space] <-> Rifampin [periplasm]
   Genes: none (spontaneous)

9. Rifampin transport via TolC system
   H+ [periplasm] + Rifampin [periplasm] -> H+ [cytosol] + Rifampin [extracellular space]
   Genes: WP_010423612.1 and WP_083831807.1 and WP_083831822.1

Genes: WP_010423612.1, WP_083831807.1, WP_083831822.1

Subsystem: Transport, Outer Membrane